# Toluene degradation - Nocardia brasiliensis
KEGG pathway nbr00623
Organism: Nocardia brasiliensis (Prokaryotes > Bacteria > Actinomycetota > Nocardia)
The steps and any description are KEGG's general ones. This genome's genes are matched to them by orthology.
Class: Metabolism > Xenobiotics biodegradation and metabolism

[Reactions]
  Benzyl alcohol => Benzaldehyde. Benzyl alcohol + NAD+ <=> Benzaldehyde + NADH + H+ (R01763, EC 1.1.1.90). Catalysed by aryl-alcohol dehydrogenase: O3I_010220.
  3-Cresol => 2,3-Dihydroxytoluene. 3-Cresol + Oxygen + NADPH + H+ <=> 2,3-Dihydroxytoluene + NADP+ + H2O (R03566, EC 1.14.13.7). Catalysed by phenol 2-monooxygenase (NADPH): O3I_022360.
  3-Chloro-2-methyldienelactone => 3-Chloro-2-methylmaleylacetate. 3-Chloro-2-methyldienelactone + H2O <=> 3-Chloro-2-methylmaleylacetate (R09220, EC 3.1.1.45). Catalysed by carboxymethylenebutenolidase: O3I_020765.
  2-Chloro-5-methyl-cis-dienelactone => 2-Chloro-5-methylmaleylacetate. 2-Chloro-5-methyl-cis-dienelactone + H2O <=> 2-Chloro-5-methylmaleylacetate (R09222, EC 3.1.1.45). Catalysed by carboxymethylenebutenolidase: O3I_020765.
